PVRIG
Organism: Ovis aries

Receptors in cell-cell communication lists:
1. NECTIN2: listed by ConnectomeDB2025; inferred from the human pair; PMID 30659054